# RNA processing > RNA surveillance > exosome complex > associated co-factor activities > RNA degradation surveillance factor (SOP1)

Organism: Oryza sativa Kitaake
Source: MapMan bin assignment (PLAZA 5.0)

Genes assigned to this bin (1):
- OsKitaake06g226600

Identifier: 16.4.1.2.4
Parent bin: RNA processing > RNA surveillance > exosome complex > associated co-factor activities
